L-histidine biosynthesis in Acerihabitans arboris

Class: Amino-acid biosynthesis. Proteins placed by automatic annotation (unreviewed entries).

Sub-pathway: L-histidine from 5-phospho-alpha-D-ribose 1-diphosphate
Step 1 of 9: ATP phosphoribosyltransferase (EC 2.4.2.17). Genes: hisG (GRH90_05935, A0A845SBT3)
  1-(5-phospho-beta-D-ribosyl)-ATP + diphosphate = 5-phospho-alpha-D-ribose 1-diphosphate + ATP [RHEA:18473]
Step 3 of 9: phosphoribosyl-AMP cyclohydrolase (EC 3.5.4.19); phosphoribosyl-ATP diphosphatase (EC 3.6.1.31). Genes: hisI (GRH90_05970, A0A845SC32)
  1-(5-phospho-beta-D-ribosyl)-5'-AMP + H2O = 1-(5-phospho-beta-D-ribosyl)-5-[(5-phospho-beta-D-ribosylamino)methylideneamino]imidazole-4-carboxamide [RHEA:20049]
  1-(5-phospho-beta-D-ribosyl)-ATP + H2O = 1-(5-phospho-beta-D-ribosyl)-5'-AMP + diphosphate + H(+) [RHEA:22828]
Step 4 of 9: 1-(5-phosphoribosyl)-5-[(5-phosphoribosylamino)methylideneamino]imidazole-4-carboxamide isomerase (EC 5.3.1.16). Genes: hisA (GRH90_05960, A0A845SI10)
  1-(5-phospho-beta-D-ribosyl)-5-[(5-phospho-beta-D-ribosylamino)methylideneamino]imidazole-4-carboxamide = 5-[(5-phospho-1-deoxy-D-ribulos-1-ylimino)methylamino]-1-(5-phospho-beta-D-ribosyl)imidazole-4-carboxamide [RHEA:15469]
Step 5 of 9: imidazole glycerol-phosphate synthase (EC 4.3.2.10). Genes: hisF (GRH90_05965, A0A845SEK9)
  5-[(5-phospho-1-deoxy-D-ribulos-1-ylimino)methylamino]-1-(5-phospho-beta-D-ribosyl)imidazole-4-carboxamide + L-glutamine = D-erythro-1-(imidazol-4-yl)glycerol 3-phosphate + 5-amino-1-(5-phospho-beta-D-ribosyl)imidazole-4-carboxamide + L-glutamate + H(+) [RHEA:24793]
Step 5 of 9: imidazole glycerol-phosphate synthase (EC 4.3.2.10); glutaminase (EC 3.5.1.2). Genes: hisH (GRH90_05955, A0A845SG43)
  5-[(5-phospho-1-deoxy-D-ribulos-1-ylimino)methylamino]-1-(5-phospho-beta-D-ribosyl)imidazole-4-carboxamide + L-glutamine = D-erythro-1-(imidazol-4-yl)glycerol 3-phosphate + 5-amino-1-(5-phospho-beta-D-ribosyl)imidazole-4-carboxamide + L-glutamate + H(+) [RHEA:24793]
  L-glutamine + H2O = L-glutamate + NH4(+) [RHEA:15889]
Step 6 of 9: imidazoleglycerol-phosphate dehydratase (EC 4.2.1.19); histidinol-phosphatase (EC 3.1.3.15). Genes: hisB (GRH90_05950, A0A845SGX8)
  D-erythro-1-(imidazol-4-yl)glycerol 3-phosphate = 3-(imidazol-4-yl)-2-oxopropyl phosphate + H2O [RHEA:11040]
  L-histidinol phosphate + H2O = L-histidinol + phosphate [RHEA:14465]
Step 7 of 9: histidinol-phosphate transaminase (EC 2.6.1.9). Genes: hisC (GRH90_05945, A0A845SM01)
  L-histidinol phosphate + 2-oxoglutarate = 3-(imidazol-4-yl)-2-oxopropyl phosphate + L-glutamate [RHEA:23744]
Step 9 of 9: histidinol dehydrogenase (EC 1.1.1.23). Genes: hisD (GRH90_02530, A0A845SA59), hisD (GRH90_05940, A0A845SH84)
  L-histidinol + 2 NAD(+) + H2O = L-histidine + 2 NADH + 3 H(+) [RHEA:20641]
